Cellular respiration > oxidative phosphorylation
Cucumis sativus L., MapMan bin assignment (PLAZA 5.0)

Identifier: 2.4
Parent bin: Cellular respiration
Child terms with annotated genes: Cellular respiration > oxidative phosphorylation > NADH dehydrogenase complex (39); Cellular respiration > oxidative phosphorylation > alternative NAD(P)H dehydrogenase activities (9); Cellular respiration > oxidative phosphorylation > cytochrome c reductase complex (14); Cellular respiration > oxidative phosphorylation > cytochrome c (5); Cellular respiration > oxidative phosphorylation > cytochrome c oxidase complex (20); Cellular respiration > oxidative phosphorylation > ATP synthase complex (20)

Cellular respiration > oxidative phosphorylation > NADH dehydrogenase complex (39):
CsaV3_1G000460, CsaV3_1G004610, CsaV3_1G006060, CsaV3_1G006620, CsaV3_1G014900, CsaV3_1G017030, CsaV3_1G037430, CsaV3_2G012290, CsaV3_2G015020, CsaV3_2G015290, CsaV3_2G024420, CsaV3_2G026040, CsaV3_2G028880, CsaV3_2G036030, CsaV3_3G002850, CsaV3_3G017590, CsaV3_3G017880, CsaV3_3G039600, CsaV3_4G000760, CsaV3_4G001900, CsaV3_4G005550, CsaV3_4G011920, CsaV3_4G027390, CsaV3_4G035540, CsaV3_4G037120,
CsaV3_5G005640, CsaV3_5G015950, CsaV3_5G027560, CsaV3_5G030290, CsaV3_5G036890, CsaV3_6G007320, CsaV3_6G008500, CsaV3_6G044180, CsaV3_6G053130, CsaV3_7G023570, CsaV3_UNG053450, CsaV3_UNG208560, CsaV3_UNG208670, CsaV3_UNG210330

Cellular respiration > oxidative phosphorylation > alternative NAD(P)H dehydrogenase activities (9):
CsaV3_7G004140, CsaV3_4G030790, CsaV3_6G016160, CsaV3_4G025940, CsaV3_6G016490, CsaV3_6G049800, CsaV3_1G011780, CsaV3_4G009450, CsaV3_6G012430

Cellular respiration > oxidative phosphorylation > cytochrome c reductase complex (14):
- CsaV3_2G001700
- CsaV3_2G024700
- CsaV3_3G006950
- CsaV3_3G018780
- CsaV3_3G023470
- CsaV3_3G037270
- CsaV3_3G046570
- CsaV3_4G008760
- CsaV3_5G011100
- CsaV3_5G024910
- CsaV3_5G024920
- CsaV3_6G002350
- CsaV3_6G040700
- CsaV3_UNG209910

Cellular respiration > oxidative phosphorylation > cytochrome c (5):
CsaV3_5G011290 CsaV3_3G004790 CsaV3_UNG210090 CsaV3_3G005910 CsaV3_1G042700

Cellular respiration > oxidative phosphorylation > cytochrome c oxidase complex (20):
- CsaV3_3G006320
- CsaV3_7G029980
- CsaV3_1G007220
- CsaV3_1G008140
- CsaV3_UNG144100
- CsaV3_UNG141080
- CsaV3_2G029850
- CsaV3_5G036210
- CsaV3_3G007040
- CsaV3_4G004740
- CsaV3_7G033550
- CsaV3_3G026640
- CsaV3_4G008160
- CsaV3_4G006570
- CsaV3_4G001330
- CsaV3_6G045530
- CsaV3_UNG216460
- CsaV3_4G026320
- CsaV3_2G007830
- CsaV3_5G015800

Cellular respiration > oxidative phosphorylation > ATP synthase complex (20):
- CsaV3_3G010470
- CsaV3_5G034810
- CsaV3_UNG210320
- CsaV3_3G032180
- CsaV3_1G040150
- CsaV3_5G016970
- CsaV3_UNG209120
- CsaV3_2G001570
- CsaV3_UNG210380
- CsaV3_6G014530
- CsaV3_4G024800
- CsaV3_1G005960
- CsaV3_5G028650
- CsaV3_6G050600
- CsaV3_7G031080
- CsaV3_UNG210000
- CsaV3_UNG052430
- CsaV3_5G036470
- CsaV3_3G027540
- CsaV3_7G033840
